One subsystem of EMBL GEMs Sanguibacter marinus DSM 19083, a genome-scale metabolic model of Sanguibacter marinus DSM 19083: 3 reactions and 2 genes.
The model file names no subsystems; reactions are grouped by the subsystem or pathway that their identifiers have in BiGG, VMH, KEGG or MetaCyc, so a group may be only a fragment of its pathway.

1. Fatty acid  CoA ligase  hexadecanoate, EC 6.2.1.3
   ATP + CoA + Hexadecanoate (n-C16:0) → AMP + Palmitoyl-CoA (n-C16:0CoA) + Diphosphate  (cytosol)
   Genes: WP_093374520.1 or WP_093376626.1

2. Fatty acid  CoA ligase  hexadecenoate
   ATP + CoA + Hexadecenoate (n-C16:1) → AMP + Hexadecenoyl-CoA (n-C16:1CoA) + Diphosphate  (cytosol)
   Genes: WP_093374520.1

3. Fatty acid  CoA ligase  octadecenoate
   ATP + CoA + Octadecenoate (n-C18:1) → AMP + Octadecenoyl-CoA (n-C18:1CoA) + Diphosphate  (cytosol)
   Genes: WP_093374520.1

Genes: WP_093374520.1, WP_093376626.1

Subsystem: Fatty acid activation